Organism: Bifidobacterium thermophilum RBL67. Proteins placed by automatic annotation (unreviewed entries).

Other members. Genes: D805_1213 (M4RDD6)

Pathway: 1-deoxy-D-xylulose 5-phosphate biosynthesis (metabolic intermediate biosynthesis) in Bifidobacterium thermophilum RBL67.
